# Bacterial secretion system - Paracoccus fistulariae
KEGG pathway pfis03070
Organism: Paracoccus fistulariae (Prokaryotes > Bacteria > Alphaproteobacteria > Paracoccus)
The steps and any description are KEGG's general ones. This genome's genes are matched to them by orthology.
Only part of this genome's gene assignments is listed here.
Class: Environmental Information Processing > Membrane transport

Genes:
  secA (JHX87_14385): preprotein translocase subunit SecA [K03070; EC 7.4.2.8]
  secB (JHX87_12080): preprotein translocase subunit SecB [K03071]
  secD (JHX87_07335): preprotein translocase subunit SecD [K03072]
  secE (JHX87_15350): preprotein translocase subunit SecE [K03073]
  secF (JHX87_07330): preprotein translocase subunit SecF [K03074]
  secG (JHX87_14820): preprotein translocase subunit SecG [K03075]
  secY (JHX87_15580): preprotein translocase subunit SecY [K03076]
  ffh (JHX87_08885): signal recognition particle subunit SRP54 [K03106; EC 3.6.5.4]
  ftsY (JHX87_17150): fused signal recognition particle receptor [K03110]
  tatB (JHX87_06035): sec-independent protein translocase protein TatB [K03117]
  tatC (JHX87_06030): sec-independent protein translocase protein TatC [K03118]
  yajC (JHX87_07340): preprotein translocase subunit YajC [K03210]
  yidC (JHX87_15685): YidC/Oxa1 family membrane protein insertase [K03217]
  tssM (JHX87_12040): type VI secretion system protein ImpL [K11891]
  tssL (JHX87_12035): type VI secretion system protein ImpK [K11892]
  tssI (JHX87_00150): type VI secretion system secreted protein VgrG [K11904]
  tssI (JHX87_13865): type VI secretion system secreted protein VgrG [K11904]
  tssI (JHX87_15745): type VI secretion system secreted protein VgrG [K11904]
  tssH (JHX87_11980): type VI secretion system protein VasG [K11907]
  JHX87_07555: TolC family outer membrane protein [K12340]
